One subsystem of EMBL GEMs Sphingobacterium spiritivorum ATCC 33861, a genome-scale metabolic model of Sphingobacterium spiritivorum ATCC 33861: 3 reactions and 2 genes.
The model file names no subsystems; reactions are grouped by the subsystem or pathway that their identifiers have in BiGG, VMH, KEGG or MetaCyc, so a group may be only a fragment of its pathway.

- H2O + Lactose-6-phosphate → D-Glucose + D-Galactose 6-phosphate in the cytosol. 6-phospho-beta-galactosidase, encoded by I6J01_RS16535.
- D-Galactose 6-phosphate ⇌ D-Tagatose 6-phosphate in the cytosol. Galactose-6-phosphate isomerase, no gene assigned.
- Alpha-D-Galactose 1-phosphate + H+ + UTP ⇌ Diphosphate + UDPgalactose in the cytosol. Galactose 1 phosphate uridylyltransferase (EC 2.7.7.64), encoded by I6J01_RS09530.

Subsystem: Galactose metabolism